Oxidative phosphorylation in Leptospira saintgironsiae

Class: Energy metabolism. Proteins placed by automatic annotation (unreviewed entries).

Member: cytochrome-c oxidase (EC 7.1.1.9). Genes: ctaD (CH362_02905, A0A2M9YGS9)
  4 Fe(II)-[cytochrome c] + O2 + 8 H(+)(in) = 4 Fe(III)-[cytochrome c] + 2 H2O + 4 H(+)(out) [RHEA:11436]
